Pathway: Glycolysis / Gluconeogenesis - Actinokineospora auranticolor
KEGG pathway aaur00010
Organism: Actinokineospora auranticolor (Prokaryotes > Bacteria > Actinomycetota > Actinokineospora)
The steps and any description are KEGG's general ones. This genome's genes are matched to them by orthology.
Only part of this genome's gene assignments is listed here.
Class: Metabolism > Carbohydrate metabolism

Pyruvate oxidation, pyruvate => acetyl-CoA (module M00307, complete in this genome)
1. Pyruvate + Thiamin diphosphate => 2-(alpha-Hydroxyethyl)thiamine diphosphate. Pyruvate + Thiamin diphosphate <=> 2-(alpha-Hydroxyethyl)thiamine diphosphate + CO2 (R00014, EC 1.2.4.1). Catalysed by pyruvate dehydrogenase E1 component: aceE (V5P93_001570).
2. 2-(alpha-Hydroxyethyl)thiamine diphosphate + Enzyme N6-(lipoyl)lysine <=> [Dihydrolipoyllysine-residue acetyltransferase] S-acetyldihydrolipoyllysine + Thiamin diphosphate (R03270, EC 1.2.4.1). Catalysed by pyruvate dehydrogenase E1 component: aceE.
3. [Dihydrolipoyllysine-residue acetyltransferase] S-acetyldihydrolipoyllysine <=> Acetyl-CoA + Enzyme N6-(dihydrolipoyl)lysine. Acetyl-CoA + Enzyme N6-(dihydrolipoyl)lysine <=> CoA + [Dihydrolipoyllysine-residue acetyltransferase] S-acetyldihydrolipoyllysine (R02569, EC 2.3.1.12). Catalysed by pyruvate dehydrogenase E2 component (dihydrolipoyllysine-residue acetyltransferase): sucB (V5P93_001596).
- Alternative to steps 1-3: Pyruvate => Acetyl-CoA. Pyruvate + CoA + NAD+ <=> Acetyl-CoA + CO2 + NADH + H+ (R00209, EC 1.2.1.104). Catalysed by pyruvate dehydrogenase E1 component: aceE; dihydrolipoyl dehydrogenase: lpdA (V5P93_001595), lpdA (V5P93_005267); pyruvate dehydrogenase E2 component (dihydrolipoyllysine-residue acetyltransferase): sucB. Alternatively: 2 Reduced ferredoxin + Acetyl-CoA + CO2 + 2 H+ <=> 2 Oxidized ferredoxin + Pyruvate + CoA (R01196, EC 1.2.7.11). Catalysed by 2-oxoglutarate/2-oxoacid ferredoxin oxidoreductase subunit alpha: V5P93_006881; 2-oxoglutarate/2-oxoacid ferredoxin oxidoreductase subunit beta: V5P93_006882.
4. Enzyme N6-(dihydrolipoyl)lysine <=> Enzyme N6-(lipoyl)lysine. Enzyme N6-(dihydrolipoyl)lysine + NAD+ <=> Enzyme N6-(lipoyl)lysine + NADH + H+ (R07618, EC 1.8.1.4). Catalysed by dihydrolipoyl dehydrogenase: lpdA.

Glycolysis, core module involving three-carbon compounds (module M00002, complete in this genome)
1. Glycerone phosphate <=> D-Glyceraldehyde 3-phosphate. D-Glyceraldehyde 3-phosphate <=> Glycerone phosphate (R01015, EC 5.3.1.1). Catalysed by triosephosphate isomerase (TIM): tpiA (V5P93_004796).
2. D-Glyceraldehyde 3-phosphate <=> 3-Phospho-D-glyceroyl phosphate. D-Glyceraldehyde 3-phosphate + Orthophosphate + NAD+ <=> 3-Phospho-D-glyceroyl phosphate + NADH + H+ (R01061, EC 1.2.1.12). Catalysed by glyceraldehyde 3-phosphate dehydrogenase (phosphorylating): gap (V5P93_004798).
3. 3-Phospho-D-glyceroyl phosphate <=> 3-Phospho-D-glycerate. Reaction R01512.
4. 3-Phospho-D-glycerate <=> 2-Phospho-D-glycerate. Reaction R01518.
5. 2-Phospho-D-glycerate <=> Phosphoenolpyruvate. 2-Phospho-D-glycerate <=> Phosphoenolpyruvate + H2O (R00658, EC 4.2.1.11). Catalysed by enolase 1/2/3: eno (V5P93_000801).
6. Phosphoenolpyruvate => Pyruvate. ATP + Pyruvate <=> ADP + Phosphoenolpyruvate (R00200, EC 2.7.1.40). Catalysed by pyruvate kinase: pyk (V5P93_005339).

Further reactions
- alpha-D-Glucose => alpha-D-Glucose 6-phosphate. Polyphosphate + alpha-D-Glucose <=> Polyphosphate + alpha-D-Glucose 6-phosphate (R02189, EC 2.7.1.63). Catalysed by polyphosphate glucokinase: V5P93_005972.
- D-Fructose 1,6-bisphosphate => D-Fructose 6-phosphate. D-Fructose 1,6-bisphosphate + H2O <=> D-Fructose 6-phosphate + Orthophosphate (R00762, EC 3.1.3.11). Catalysed by fructose-1,6-bisphosphatase II: glpX (V5P93_000896).
- beta-D-Glucose => beta-D-Glucose 6-phosphate. Polyphosphate + beta-D-Glucose <=> Polyphosphate + beta-D-Glucose 6-phosphate (R02187, EC 2.7.1.63). Catalysed by polyphosphate glucokinase: V5P93_005972.
- Acetate => Acetyl-CoA. ATP + Acetate + CoA <=> AMP + Diphosphate + Acetyl-CoA (R00235, EC 6.2.1.1). Catalysed by acetyl-CoA synthetase: acs (V5P93_000311).
- Acetaldehyde <=> Acetate. Acetaldehyde + NAD+ + H2O <=> Acetate + NADH + H+ (R00710, EC 1.2.1.3). Catalysed by aldehyde dehydrogenase (NAD+): V5P93_001394.

Modules complete in this genome
- Glycolysis, core module involving three-carbon compounds (M00002)
- Gluconeogenesis, oxaloacetate => fructose-6P (M00003)
- Glycolysis (Embden-Meyerhof pathway), glucose => pyruvate (M00001)
- Pyruvate oxidation, pyruvate => acetyl-CoA (M00307)
